Pathway: Pyruvate metabolism - Azospirillum thermophilum
KEGG pathway azz00620
Organism: Azospirillum thermophilum (Prokaryotes > Bacteria > Alphaproteobacteria > Azospirillum)
Genes are placed on KEGG's reference pathway by orthology. The organism may not use every step.
Class: Metabolism > Carbohydrate metabolism

Pyruvate oxidation, pyruvate => acetyl-CoA (module M00307, complete in this genome):
(1) Pyruvate + Thiamin diphosphate => 2-(alpha-Hydroxyethyl)thiamine diphosphate. Pyruvate + Thiamin diphosphate <=> 2-(alpha-Hydroxyethyl)thiamine diphosphate + CO2 (R00014, EC 1.2.4.1). Catalysed by pyruvate dehydrogenase E1 component subunit alpha: pdhA (DEW08_13200); pyruvate dehydrogenase E1 component subunit beta: DEW08_13195; pyruvate dehydrogenase E1 component: DEW08_24530.
(2) 2-(alpha-Hydroxyethyl)thiamine diphosphate + Enzyme N6-(lipoyl)lysine <=> [Dihydrolipoyllysine-residue acetyltransferase] S-acetyldihydrolipoyllysine + Thiamin diphosphate (R03270, EC 1.2.4.1). Catalysed by pyruvate dehydrogenase E1 component subunit alpha: pdhA; pyruvate dehydrogenase E1 component subunit beta: DEW08_13195; pyruvate dehydrogenase E1 component: DEW08_24530.
(3) [Dihydrolipoyllysine-residue acetyltransferase] S-acetyldihydrolipoyllysine <=> Acetyl-CoA + Enzyme N6-(dihydrolipoyl)lysine. Acetyl-CoA + Enzyme N6-(dihydrolipoyl)lysine <=> CoA + [Dihydrolipoyllysine-residue acetyltransferase] S-acetyldihydrolipoyllysine (R02569, EC 2.3.1.12). Catalysed by pyruvate dehydrogenase E2 component (dihydrolipoyllysine-residue acetyltransferase): DEW08_13190, DEW08_25810.
- Alternative to steps 1-3: Pyruvate => Acetyl-CoA. Pyruvate + CoA + NAD+ <=> Acetyl-CoA + CO2 + NADH + H+ (R00209, EC 1.2.1.104). Catalysed by pyruvate dehydrogenase E1 component subunit alpha: pdhA; pyruvate dehydrogenase E1 component subunit beta: DEW08_13195; pyruvate dehydrogenase E1 component: DEW08_24530; dihydrolipoyl dehydrogenase: lpdA (DEW08_13180), DEW08_15530; pyruvate dehydrogenase E2 component (dihydrolipoyllysine-residue acetyltransferase): DEW08_13190, DEW08_25810. Alternatively: 2 Reduced ferredoxin + Acetyl-CoA + CO2 + 2 H+ <=> 2 Oxidized ferredoxin + Pyruvate + CoA (R01196, EC 1.2.7.11). Catalysed by 2-oxoglutarate/2-oxoacid ferredoxin oxidoreductase subunit alpha: DEW08_17560; 2-oxoglutarate/2-oxoacid ferredoxin oxidoreductase subunit beta: DEW08_17565.
(4) Enzyme N6-(dihydrolipoyl)lysine <=> Enzyme N6-(lipoyl)lysine. Enzyme N6-(dihydrolipoyl)lysine + NAD+ <=> Enzyme N6-(lipoyl)lysine + NADH + H+ (R07618, EC 1.8.1.4). Catalysed by dihydrolipoyl dehydrogenase: lpdA, DEW08_15530.

Phosphate acetyltransferase-acetate kinase pathway, acetyl-CoA => acetate (module M00579, complete in this genome):
(1) Acetyl-CoA <=> Acetyl phosphate. Acetyl-CoA + Orthophosphate <=> CoA + Acetyl phosphate (R00230, EC 2.3.1.8). Catalysed by phosphate acetyltransferase: DEW08_09630, DEW08_27170.
(2) Acetyl phosphate <=> Acetate. ATP + Acetate <=> ADP + Acetyl phosphate (R00315, EC 2.7.2.1). Catalysed by acetate kinase: DEW08_09635, DEW08_27175.

CAM (Crassulacean acid metabolism), dark (module M00168, complete in this genome):
(1) Phosphoenolpyruvate + CO2 => Oxaloacetate. Orthophosphate + Oxaloacetate <=> H2O + Phosphoenolpyruvate + CO2 (R00345, EC 4.1.1.31). Catalysed by phosphoenolpyruvate carboxylase: DEW08_03965.
(2) Oxaloacetate <=> (S)-Malate. (S)-Malate + NAD+ <=> Oxaloacetate + NADH + H+ (R00342, EC 1.1.1.37). Catalysed by malate dehydrogenase: mdh (DEW08_16505).

Further reactions:
- (S)-Malate <=> Pyruvate + CO2. (S)-Malate + NADP+ <=> Pyruvate + CO2 + NADPH + H+ (R00216, EC 1.1.1.40). Catalysed by malate dehydrogenase (oxaloacetate-decarboxylating)(NADP+): DEW08_04385, DEW08_18160, DEW08_26690.
- Phosphoenolpyruvate => Pyruvate. ATP + Pyruvate <=> ADP + Phosphoenolpyruvate (R00200, EC 2.7.1.40). Catalysed by pyruvate kinase: pyk (DEW08_27095), pyk (DEW08_28930).
- Acetyl phosphate => Acetate. Acetyl phosphate + H2O <=> Acetate + Orthophosphate (R00317, EC 3.6.1.7). Catalysed by acylphosphatase: DEW08_09290.
- Acetyl-CoA + Formate <=> Pyruvate. Acetyl-CoA + Formate <=> CoA + Pyruvate (R00212, EC 2.3.1.54). Catalysed by formate C-acetyltransferase: DEW08_21895, DEW08_25275, DEW08_27155.
- Acetate <=> Acetyl adenylate. ATP + Acetate <=> Diphosphate + Acetyl adenylate (R00316, EC 6.2.1.1). Catalysed by acetyl-CoA synthetase: DEW08_02685, acs (DEW08_17160), DEW08_23045.
- Acetyl adenylate <=> Acetyl-CoA. Acetyl adenylate + CoA <=> AMP + Acetyl-CoA (R00236, EC 6.2.1.1). Catalysed by acetyl-CoA synthetase: DEW08_02685, acs, DEW08_23045.
- Acetyl-CoA => Acetoacetyl-CoA. 2 Acetyl-CoA <=> CoA + Acetoacetyl-CoA (R00238, EC 2.3.1.9). Catalysed by acetyl-CoA C-acetyltransferase: DEW08_02735, DEW08_03580, DEW08_10930, DEW08_19675, DEW08_28615.
- Acetyl-CoA => (R)-2-Hydroxybutane-1,2,4-tricarboxylate. Acetyl-CoA + H2O + 2-Oxoglutarate <=> (R)-2-Hydroxybutane-1,2,4-tricarboxylate + CoA (R00271, EC 2.3.3.14). Catalysed by homocitrate synthase NifV: nifV (DEW08_14855).
- Acetyl-CoA => (S)-Malate. (S)-Malate + CoA <=> Acetyl-CoA + H2O + Glyoxylate (R00472, EC 2.3.3.9). Catalysed by malate synthase: DEW08_02920.
- Pyruvate => Acetate. Pyruvate + Ubiquinone + H2O <=> Acetate + Ubiquinol + CO2 (R03145, EC 1.2.5.1). Catalysed by pyruvate dehydrogenase (quinone): DEW08_28535.
- Acetate <=> Acetyl-CoA. Succinyl-CoA + Acetate <=> Acetyl-CoA + Succinate (R10343, EC 2.8.3.18). Catalysed by succinyl-CoA:acetate CoA-transferase: DEW08_02355.
- Acetyl-CoA => Malonyl-CoA. ATP + Acetyl-CoA + HCO3- <=> ADP + Orthophosphate + Malonyl-CoA (R00742, EC 6.4.1.2). Catalysed by acetyl-CoA carboxylase, biotin carboxylase subunit: accC (DEW08_11145), DEW08_25635; acetyl-CoA carboxylase carboxyl transferase subunit alpha: DEW08_08705; acetyl-CoA carboxylase carboxyl transferase subunit beta: DEW08_07910; acetyl-CoA carboxylase biotin carboxyl carrier protein: accB (DEW08_11140), DEW08_25640.
- Acetyl-CoA => alpha-Isopropylmalate. alpha-Isopropylmalate + CoA <=> Acetyl-CoA + 3-Methyl-2-oxobutanoic acid + H2O (R01213, EC 2.3.3.13). Catalysed by 2-isopropylmalate synthase: leuA (DEW08_10990), DEW08_15110.
- Phosphoenolpyruvate => Pyruvate. Nucleoside triphosphate + Pyruvate <=> NDP + Phosphoenolpyruvate (R02320, EC 2.7.1.40). Catalysed by pyruvate kinase: pyk.
- Oxaloacetate <=> Phosphoenolpyruvate. GTP + Oxaloacetate <=> GDP + Phosphoenolpyruvate + CO2 (R00431, EC 4.1.1.32). Catalysed by phosphoenolpyruvate carboxykinase (GTP): DEW08_08245.
- Oxaloacetate <=> Phosphoenolpyruvate. ITP + Oxaloacetate <=> IDP + Phosphoenolpyruvate + CO2 (R00726, EC 4.1.1.32). Catalysed by phosphoenolpyruvate carboxykinase (GTP): DEW08_08245.
- Oxaloacetate => Pyruvate. Oxaloacetate + 2 Sodium cation <=> Pyruvate + CO2 + 2 Sodium cation (R12212, EC 7.2.4.2). Catalysed by carboxybiotin decarboxylase: madB (DEW08_20155), DEW08_25355.
- (S)-Malate <=> Fumarate. (S)-Malate <=> Fumarate + H2O (R01082, EC 4.2.1.2). Catalysed by fumarate hydratase, class I: DEW08_24060; fumarate hydratase, class II: fumC (DEW08_13560).
- (S)-Lactate <=> Pyruvate. (S)-Lactate + NAD+ <=> Pyruvate + NADH + H+ (R00703, EC 1.1.1.27). Catalysed by L-lactate dehydrogenase: DEW08_06955.
- Ethanol <=> Acetaldehyde. Ethanol + NADP+ <=> Acetaldehyde + NADPH + H+ (R00746, EC 1.1.1.2). Catalysed by alcohol dehydrogenase (NADP+): DEW08_24375.
- Acetaldehyde <=> Acetyl-CoA. Acetaldehyde + CoA + NAD+ <=> Acetyl-CoA + NADH + H+ (R00228, EC 1.2.1.10). Catalysed by acetaldehyde dehydrogenase / alcohol dehydrogenase: DEW08_05745.
- Acetaldehyde <=> Acetate. Acetaldehyde + NAD+ + H2O <=> Acetate + NADH + H+ (R00710, EC 1.2.1.3). Catalysed by aldehyde dehydrogenase (NAD+): DEW08_02340, DEW08_23235.
- Acetaldehyde <=> Acetate. Acetaldehyde + NADP+ + H2O <=> Acetate + NADPH + H+ (R00711, EC 1.2.1.-). Catalysed by aldehyde dehydrogenase: DEW08_27270.
- Ethanol <=> Acetaldehyde. Ethanol + NAD+ <=> Acetaldehyde + NADH + H+ (R00754, EC 1.1.1.1). Catalysed by S-(hydroxymethyl)glutathione dehydrogenase / alcohol dehydrogenase: DEW08_20065; acetaldehyde dehydrogenase / alcohol dehydrogenase: DEW08_05745.
- (R)-S-Lactoylglutathione => (R)-Lactate. (R)-S-Lactoylglutathione + H2O <=> Glutathione + (R)-Lactate (R01736, EC 3.1.2.6). Catalysed by hydroxyacylglutathione hydrolase: DEW08_22705, gloB (DEW08_22900).
- (R)-S-Lactoylglutathione <=> Methylglyoxal. (R)-S-Lactoylglutathione <=> Glutathione + Methylglyoxal (R02530, EC 4.4.1.5). Catalysed by lactoylglutathione lyase: gloA (DEW08_05890), DEW08_25740.
- Ethanol <=> Acetaldehyde. Ethanol + 2 Ferricytochrome c <=> 2 Ferrocytochrome c + Acetaldehyde + 2 H+ (R05198, EC 1.1.2.8). Catalysed by alcohol dehydrogenase (cytochrome c): DEW08_18930, DEW08_27310.

Other genes on the map:
- DEW08_09245: glyoxylate/hydroxypyruvate reductase
- DEW08_08695: malate synthase

Modules complete in this genome:
- Phosphate acetyltransferase-acetate kinase pathway, acetyl-CoA => acetate (M00579)
- CAM (Crassulacean acid metabolism), dark (M00168)
- Pyruvate oxidation, pyruvate => acetyl-CoA (M00307)
